Organism: Pantherophis guttatus. Proteins placed by automatic annotation (unreviewed entries).

Member: small monomeric GTPase (EC 3.6.5.2). Genes: RAB40B (A0A6P9AXV3), RAB40C (A0A6P9CSW6)
  GTP + H2O = GDP + phosphate + H(+) [RHEA:19669]
Member: non-specific serine/threonine protein kinase (EC 2.7.11.1). Genes: DCAF1 (A0A6P9DTZ5)
  L-threonyl-[protein] + ATP = O-phospho-L-threonyl-[protein] + ADP + H(+) [RHEA:46608]
  L-seryl-[protein] + ATP = O-phospho-L-seryl-[protein] + ADP + H(+) [RHEA:17989]
Other members. Genes: CUL2 (A0A6P9AHD2), ASB4 (A0A6P9AJK6), SOCS2 (A0A6P9AJZ8), KLHL3 (A0A6P9ALS3), SKP1 (A0A6P9AMY3), MKRN1 (A0A6P9APG8), DCAF11 (A0A6P9AS44), CRBN (A0A6P9AWB8), KLHL17 (A0A6P9AWS1), KCTD21 (A0A6P9AZ50), CUL5 (A0A6P9B2J2), LOC117661102 (A0A6P9B2R7), KLHL20 (A0A6P9B376), DTX1 (A0A6P9B6A1), UHRF2 (A0A6P9B972), FBXL5 (A0A6P9B9U3), RNF20 (A0A6P9B9V6), MARCHF9 (A0A6P9BB30), PARP2 (A0A6P9BC00), RNF114 (A0A6P9BEL2), SMURF2 (A0A6P9BES4), ITCH (A0A6P9BF84), MARCHF11 (A0A6P9BHU0), CBLB (A0A6P9BKM4), SPOP (A0A6P9BKN5), ASB16 (A0A6P9BKP4), SOCS7 (A0A6P9BL24), SOCS3 (A0A6P9BL98), UBA6 (A0A6P9BLM4), CUL1 (A0A6P9BM43), HECW1 (A0A6P9BM98), HECTD1 (A0A6P9BRA0), ASB2 (A0A6P9BS73), DTX3 (A0A6P9BUE1), UBR1 (A0A6P9BUJ7), RNF40 (A0A6P9BVQ7), DTX4 (A0A6P9BWT0), SHARPIN (A0A6P9BX71), DDB1 (A0A6P9BXQ2), ASB8 (A0A6P9BY78), DTX2 (A0A6P9BYC9), RNF5 (A0A6P9BZL7), RNF43 (A0A6P9C064), TRAF6 (A0A6P9C0N6), FBXO43 (A0A6P9C292), MARCHF4 (A0A6P9C358), WWP1 (A0A6P9C4G2), DTX3L (A0A6P9C4W2), SH3RF3 (A0A6P9C5Z2), FBXO32 (A0A6P9C6I0), LOC117666669 (A0A6P9C6Y5), ASB10 (A0A6P9C9K6), UBE4A (A0A6P9CA30), SYVN1 (A0A6P9CA87), WSB1 (A0A6P9CB68), SIAH1 (A0A6P9CDG0), WWP2 (A0A6P9CE13), CBL (A0A6P9CEC6), ANAPC16 (A0A6P9CG70), UHRF1 (A0A6P9CHE8), ASB3 (A0A6P9CJ54), NEURL2 (A0A6P9CJP6), KLHL21 (A0A6P9CJR7), RNF8 (A0A6P9CKY7), RNF182 (A0A6P9CKY8), LOC117669605 (A0A6P9CLT9), RNF138 (A0A6P9CM95), PRKN (A0A6P9CMA7), FBXO5 (A0A6P9CML2), ANAPC5 (A0A6P9CN30), KLHL25 (A0A6P9CN82), LTN1 (A0A6P9CNM5), SPSB3 (A0A6P9CNQ4), LOC117670531 (A0A6P9CP99), MYLIP (A0A6P9CPG1), MIB1 (A0A6P9CQQ1), RNF125 (A0A6P9CRC2), UBE3A (A0A6P9CS06), KLHL36 (A0A6P9CSZ2), RNF166 (A0A6P9CT36), UBR3 (A0A6P9CTM7), ASB15 (A0A6P9CV02), LOC117671610 (A0A6P9CVA8), SOCS5 (A0A6P9CVC0), UBR2 (A0A6P9CVH5), HERC2 (A0A6P9CVN6), TULP4 (A0A6P9CYC9), KLHL15 (A0A6P9CZD9), HECW2 (A0A6P9D0Q3), SOCS6 (A0A6P9D0Q6), SOCS4 (A0A6P9D178), UBA1 (A0A6P9D1X8), KEAP1 (A0A6P9D2W7), HUWE1 (A0A6P9D3C8), RING1 (A0A6P9D3S0), LOC117675871 (A0A6P9D573), CHFR (A0A6P9D6J0), ASB12 (A0A6P9D6M4), SMURF1 (A0A6P9D8G7), FBXO25 (A0A6P9D8Y3), RNF152 (A0A6P9D9G6), CBLL1 (A0A6P9DDN7), LOC117677771 (A0A6P9DFD5), UBE4B (A0A6P9DGR8), TRIP12 (A0A6P9DGS8), MIB2 (A0A6P9DHI0), SPSB4 (A0A6P9DHW9), ASB6 (A0A6P9DL71), ANAPC2 (A0A6P9DLM3), UBA7 (A0A6P9DMS7), TTC3 (A0A6P9DPF8), NEDD4L (A0A6P9DRE3), ASB5 (A0A6P9DS83), CUL3 (A0A6P9DS87), RNF185 (A0A6P9DTE9), KLHL22 (A0A6P9DTK4), CISH (A0A6P9DUI5), SIAH2 (A0A6P9DVN2), RNF168 (A0A6P9DWI8), SOCS1 (A0A6P9DXU7), SH3RF1 (A0A6P9E1J5)

Pathway: protein ubiquitination (protein modification) in Pantherophis guttatus.
